Acetyl-CoA biosynthesis in Lentibacillus halodurans

Class: Metabolic intermediate biosynthesis. Proteins placed by automatic annotation (unreviewed entries).

Sub-pathway: acetyl-CoA from acetate
Step 1 of 2: acetate kinase (EC 2.7.2.1). Genes: ackA (SAMN04488072_111107, A0A1I0ZHH1)
  acetate + ATP = acetyl phosphate + ADP [RHEA:11352]
